PlantSEED subsystem: Ethanol Degradation

Organism: Populus trichocarpa. PlantSEED functional roles with their genes and reactions; genes were assigned by protein similarity to curated Arabidopsis enzymes.

Alcohol dehydrogenase (EC 1.1.1.1)
  genes: Potri.001G268600, Potri.001G307200, Potri.002G072100, Potri.005G060200, Potri.005G060300, Potri.006G024300, Potri.006G199100, Potri.007G108401, Potri.007G108500, Potri.007G108601, Potri.007G108701, Potri.009G063300, Potri.009G063400, Potri.009G095800, Potri.011G148100, Potri.011G148200, Potri.016G065300, Potri.016G078300
  NAD + Ethanol <=> NADH + H+ + Acetaldehyde
Aldehyde dehydrogenase (EC 1.2.1.3)
  genes: Potri.001G167100, Potri.001G412900, Potri.002G081800, Potri.002G189900, Potri.003G067700, Potri.005G069800, Potri.005G179300, Potri.007G017100, Potri.012G078700, Potri.015G074100
  H2O + NAD + Acetaldehyde => NADH + Acetate + 2 H+
Acetyl-coenzyme A synthetase (EC 6.2.1.1)
  genes: Potri.014G140900
  ATP + CoA + Acetate <=> PPi + AMP + Acetyl-CoA

Class: Other

MetaCyc pathways covered: ethanol degradation II